Organism: Desulfosporosinus orientis DSM 765. Proteins placed by automatic annotation (unreviewed entries).

Sub-pathway: UDP-alpha-D-glucuronate from UDP-alpha-D-glucose
Step 1 of 1: UDP-glucose 6-dehydrogenase (EC 1.1.1.22). Genes: Desor_1860 (G7WAZ0)
  UDP-alpha-D-glucose + 2 NAD(+) + H2O = UDP-alpha-D-glucuronate + 2 NADH + 3 H(+) [RHEA:23596]

Pathway: UDP-alpha-D-glucuronate biosynthesis (nucleotide-sugar biosynthesis) in Desulfosporosinus orientis DSM 765.
